7,8-dihydroneopterin triphosphate biosynthesis in Gordonia jinghuaiqii

Class: Cofactor biosynthesis. Proteins placed by automatic annotation (unreviewed entries).

Sub-pathway: 7,8-dihydroneopterin triphosphate from GTP
Step 1 of 1: GTP cyclohydrolase I (EC 3.5.4.16). Genes: folE (H1R19_19010, A0A7D7LSP6)
  GTP + H2O = 7,8-dihydroneopterin 3'-triphosphate + formate + H(+) [RHEA:17473]
